# Cell wall organisation > cellulose > cellulose synthase complex (CSC) > microtubule-dependent CSC insertion > regulatory protein (CMU)

Organism: Setaria viridis
Source: MapMan bin assignment (PLAZA 5.0)

Genes assigned to this bin (2):
- LOC117835100 (protein KINESIN LIGHT CHAIN-RELATED 2)
- LOC117845852 (protein KINESIN LIGHT CHAIN-RELATED 1)

Identifier: 21.1.1.4.3
Parent bin: Cell wall organisation > cellulose > cellulose synthase complex (CSC) > microtubule-dependent CSC insertion
